Protein homeostasis > ubiquitin-proteasome system > ubiquitin-fold protein conjugation > Cullin-based ubiquitylation complexes > SKP1-CUL1-FBX (SCF) E3 ubiquitin ligase complexes > UBQ-E2-recruiting component RBX1
Sorghum bicolor, MapMan bin assignment (PLAZA 5.0)

Identifier: 19.2.2.8.1.3
Parent bin: Protein homeostasis > ubiquitin-proteasome system > ubiquitin-fold protein conjugation > Cullin-based ubiquitylation complexes > SKP1-CUL1-FBX (SCF) E3 ubiquitin ligase complexes

Genes assigned to this bin (2):
- LOC8073850 (RING-box protein 1)
- LOC8079092 (RING-box protein 1)
